Protein export - Nicoliella spurrieriana
KEGG pathway lbe03060
Organism: Nicoliella spurrieriana (Prokaryotes > Bacteria > Bacilli > Nicoliella)
The steps and any description are KEGG's general ones. This genome's genes are matched to them by orthology.
Class: Genetic Information Processing > Folding, sorting and degradation

The protein export is the active transport of proteins from the cytoplasm to the exterior of the cell, or to the periplasmic compartment in Gram-negative bacteria. The sec dependent pathway is the general protein export system that transports newly synthesized proteins into or across the cell membrane. The translocation channel is formed from a conserved trimeric membrane protein complex, called the Sec61/SecY complex. The twin-arginine translocation (Tat) pathway is another protein transport system that transports folded proteins in bacteria, archaea, and chloroplasts. Many Tat systems comprise three functionally different membrane proteins, TatA, TatB, and TatC, but TatA and TatE seem to have overlapping functions, with TatA having by far the more important role.

## Genes
secY (MOO44_05465): preprotein translocase subunit SecY [K03076]
secE (MOO44_02250): preprotein translocase subunit SecE [K03073]
secG (MOO44_01955): preprotein translocase subunit SecG [K03075]
yajC (MOO44_07960): preprotein translocase subunit YajC [K03210]
yidC (MOO44_03510): membrane protein insertase YidC [K03217]
yidC (MOO44_07350): membrane protein insertase YidC [K03217]
secA (MOO44_02075): preprotein translocase subunit SecA [K03070; EC 7.4.2.8]
ffh (MOO44_07005): signal recognition particle protein [K03106; EC 3.6.5.4]
ffs (MOO44_02190): signal recognition particle sRNA small type [K01983]
ftsY (MOO44_07015): signal recognition particle-docking protein FtsY [K03110]
lepB (MOO44_03490): signal peptidase I [K03100; EC 3.4.21.89]
lspA (MOO44_06845): signal peptidase II [K03101; EC 3.4.23.36]
